A KEGG organism pathway
Organism: Pseudomonas aeruginosa SCV20265 (Prokaryotes > Bacteria > other Gammaproteobacteria > Pseudomonas)
Genes are placed on KEGG's reference pathway by orthology. The organism may not use every step.

Reactions
  Chorismate <=> Isochorismate (R01717, EC 5.4.4.2). Catalysed by salicylate biosynthesis isochorismate synthase: SCV20265_0730.
  2,3-Dihydroxybenzoate => Enterochelin. 6 ATP + 3 2,3-Dihydroxybenzoate + 3 L-Serine <=> Enterochelin + 6 AMP + 6 Diphosphate (R07644, EC 6.3.2.14). Catalysed by enterobactin synthetase component D / holo-[acyl-carrier protein] synthase: SCV20265_4258.
  Isochorismate => Salicylate. Isochorismate <=> Salicylate + Pyruvate (R06602, EC 4.2.99.21). Catalysed by isochorismate pyruvate lyase: SCV20265_0731.

Other genes on the map
  SCV20265_0733: 2,3-dihydroxybenzoate-AMP ligase[pyochelin] siderophore [K12238; EC 6.2.1.61]
  SCV20265_0735: Dihydroaeruginoate synthetase PchE, non-ribosomal peptide synthetase module [K12239; EC 6.2.1.69]
  SCV20265_0736: Pyochelin synthetase PchF, non-ribosomal peptide synthetase module [K12240; EC 6.2.1.69]
  SCV20265_0737: Pyochelin biosynthetic protein PchG, oxidoreductase (NAD-binding) [K12241]

The pathway described above: Biosynthesis of siderophore group nonribosomal peptides - Pseudomonas aeruginosa SCV20265
KEGG pathway paes01053
Class: Metabolism > Metabolism of terpenoids and polyketides
